AGORA2 Klebsiella pneumoniae ERR2221372: Glutamate metabolism
Organism: Klebsiella pneumoniae ERR2221372
9 reactions and 11 genes.
Reactions are grouped by the subsystem they have in other AGORA2 strains.

1. glutamate racemase, EC 5.1.1.3
   D-Glutamate ⇌ L-glutamate  (cytoplasm)
   Genes: ERR2221372.contigs.RAST.CDS.389
   MetaNetX MNXR31606

2. Glutamine Synthetase, EC 6.3.1.2
   ATP + L-glutamate + Ammonium → ADP + L-glutamine + proton + hydrogenphosphate  (cytoplasm)
   Genes: ERR2221372.contigs.RAST.CDS.315
   Rhea 16172; KEGG R00253; MetaNetX MNXR100024

3. glutaminase, EC 1.4.1.13, 1.4.7.1, 3.5.1.2, 3.5.1.38, 4.3.3.6, 6.3.4.2, 6.3.5.2, 6.3.5.4, 6.3.5.5
   L-glutamine + Water → L-glutamate + Ammonium  (cytoplasm)
   Genes: ERR2221372.contigs.RAST.CDS.5029
   Rhea 15892; KEGG R00256; MetaNetX MNXR100030

4. glutamate dehydrogenase (NAD), EC 1.4.1.4
   L-glutamate + Water + Nicotinamide adenine dinucleotide → 2-Oxoglutarate + proton + Nicotinamide adenine dinucleotide - reduced + Ammonium  (cytoplasm)
   Genes: ERR2221372.contigs.RAST.CDS.548
   MetaNetX MNXR82979

5. 4-aminobutyrate transaminase, EC 2.6.1.19
   4-Aminobutanoate + 2-Oxoglutarate → L-glutamate + Succinic semialdehyde  (cytoplasm)
   Genes: ERR2221372.contigs.RAST.CDS.3832 or ERR2221372.contigs.RAST.CDS.1532

6. glutamate dehydrogenase (NADP), EC 1.4.1.4
   L-glutamate + Water + Nicotinamide adenine dinucleotide phosphate ⇌ 2-Oxoglutarate + proton + Nicotinamide adenine dinucleotide phosphate - reduced + Ammonium  (cytoplasm)
   Genes: ERR2221372.contigs.RAST.CDS.548 or ERR2221372.contigs.RAST.CDS.3397
   MetaNetX MNXR82980

7. L-Glutamate:NADP+ oxidoreductase (transaminating), EC 1.4.1.13
   2 L-glutamate + Nicotinamide adenine dinucleotide phosphate ⇌ 2-Oxoglutarate + L-glutamine + proton + Nicotinamide adenine dinucleotide phosphate - reduced  (cytoplasm)
   Genes: ERR2221372.contigs.RAST.CDS.1811 and (ERR2221372.contigs.RAST.CDS.1812 or ERR2221372.contigs.RAST.CDS.3094)
   MetaNetX MNXR31609

8. 1-pyrroline-5-carboxylate dehydrogenase, EC 1.5.1.12
   1-Pyrroline-5-carboxylate + 2 Water + Nicotinamide adenine dinucleotide → L-glutamate + proton + Nicotinamide adenine dinucleotide - reduced  (cytoplasm)
   Genes: ERR2221372.contigs.RAST.CDS.1941
   MetaNetX MNXR69619

9. 1-pyrroline-5-carboxylate dehydrogenase, EC 1.5.1.12
   L-Glutamate 5-semialdehyde + Water + Nicotinamide adenine dinucleotide → L-glutamate + 2 proton + Nicotinamide adenine dinucleotide - reduced  (cytoplasm)
   Genes: ERR2221372.contigs.RAST.CDS.1941
   MetaNetX MNXR32297